Organism: Saccharomonospora xinjiangensis XJ-54. Proteins placed by automatic annotation (unreviewed entries).

Sub-pathway: sn-glycerol 3-phosphate from glycerol
Step 1 of 1: glycerol kinase (EC 2.7.1.30). Genes: glpK (SacxiDRAFT_1423, I0V0M1)
  glycerol + ATP = sn-glycerol 3-phosphate + ADP + H(+) [RHEA:21644]

Pathway: glycerol degradation via glycerol kinase pathway (polyol metabolism) in Saccharomonospora xinjiangensis XJ-54.
